Peptidyl-diphthamide biosynthesis in Metallosphaera sedula

Class: Protein modification. Proteins placed by automatic annotation (unreviewed entries).

Member: diphthine synthase (EC 2.1.1.98). Genes: dphB (DFR88_09560, A0A4D8S524)
  2-[(3S)-amino-3-carboxypropyl]-L-histidyl-[translation elongation factor 2] + 3 S-adenosyl-L-methionine = diphthine-[translation elongation factor 2] + 3 S-adenosyl-L-homocysteine + 3 H(+) [RHEA:36415]
Member: 2-(3-amino-3-carboxypropyl)histidine synthase (EC 2.5.1.108). Genes: dph2 (DFR88_08880, A0A4D8RXX0)
  L-histidyl-[translation elongation factor 2] + S-adenosyl-L-methionine = 2-[(3S)-amino-3-carboxypropyl]-L-histidyl-[translation elongation factor 2] + S-methyl-5'-thioadenosine + H(+) [RHEA:36783]
